Organism: Avicennia marina
Source: MapMan bin assignment (PLAZA 5.0)

Genes assigned to this bin (4):
MSTRG.16791 MSTRG.5390 MSTRG.3391 MSTRG.2937

MapMan bin: Cytoskeleton organisation > cytoskeleton-plasma membrane-cell wall interface > integrin-like protein (AT14a)
Identifier: 20.6.1
Parent bin: Cytoskeleton organisation > cytoskeleton-plasma membrane-cell wall interface
